# Photosynthesis > photophosphorylation > photosystem II > PS-II complex > oxygen-evolving center (OEC) extrinsic components

Organism: Arabidopsis thaliana
Source: MapMan bin assignment (PLAZA 5.0)

Photosynthesis > photophosphorylation > photosystem II > PS-II complex > oxygen-evolving center (OEC) extrinsic components > component OEC33/PsbO (2):
- PSBO1 (PS II oxygen-evolving complex 1)
- PSBO2 (photosystem II subunit O-2)

Photosynthesis > photophosphorylation > photosystem II > PS-II complex > oxygen-evolving center (OEC) extrinsic components > component OEC23/PsbP (2):
PSBP-1, PSBP-2

Photosynthesis > photophosphorylation > photosystem II > PS-II complex > oxygen-evolving center (OEC) extrinsic components > component OEC16/PsbQ (2):
PSBQA PSBQ-2

Identifier: 1.1.1.2.2
Parent bin: Photosynthesis > photophosphorylation > photosystem II > PS-II complex
Child terms with annotated genes: Photosynthesis > photophosphorylation > photosystem II > PS-II complex > oxygen-evolving center (OEC) extrinsic components > component OEC33/PsbO (2); Photosynthesis > photophosphorylation > photosystem II > PS-II complex > oxygen-evolving center (OEC) extrinsic components > component OEC23/PsbP (2); Photosynthesis > photophosphorylation > photosystem II > PS-II complex > oxygen-evolving center (OEC) extrinsic components > component OEC16/PsbQ (2)
